Organism: Solanum lycopersicum
Source: MapMan bin assignment (PLAZA 5.0)

Genes assigned to this bin (2):
- GR1 (glutathione reductase)
- GR (glutathione reductase, chloroplastic)

MapMan bin: Redox homeostasis > ascorbate-based redox regulation > glutathione reductase (GR)
Identifier: 10.5.4
Parent bin: Redox homeostasis > ascorbate-based redox regulation
